Hydrogen sulfide biosynthesis in Ruegeria marisrubri

Class: Sulfur metabolism. Proteins placed by automatic annotation (unreviewed entries).

Sub-pathway: sulfite from sulfate
Step 1 of 3: sulfate adenylyltransferase (EC 2.7.7.4); adenylyl-sulfate kinase (EC 2.7.1.25). Genes: cysC (AVO45_14925, A0A0X3TC60)
  sulfate + ATP + H(+) = adenosine 5'-phosphosulfate + diphosphate [RHEA:18133]
  adenosine 5'-phosphosulfate + ATP = 3'-phosphoadenylyl sulfate + ADP + H(+) [RHEA:24152]
